Organism: Rhodopirellula europaea 6C. Proteins placed by automatic annotation (unreviewed entries).

Sub-pathway: UMP from uracil
Step 1 of 1: uracil phosphoribosyltransferase (EC 2.4.2.9). Genes: RE6C_01008 (M2B991)
  UMP + diphosphate = 5-phospho-alpha-D-ribose 1-diphosphate + uracil [RHEA:13017]

Pathway: UMP biosynthesis via salvage pathway (pyrimidine metabolism) in Rhodopirellula europaea 6C.
